Organism: Agreia pratensis. Proteins placed by automatic annotation (unreviewed entries).

Sub-pathway: 5-phospho-alpha-D-ribose 1-diphosphate from D-ribose 5-phosphate (route I)
Step 1 of 1: ribose-phosphate diphosphokinase (EC 2.7.6.1). Genes: prs (SAMN06296010_2554, A0A1X7KI54)
  D-ribose 5-phosphate + ATP = 5-phospho-alpha-D-ribose 1-diphosphate + AMP + H(+) [RHEA:15609]

Pathway: 5-phospho-alpha-D-ribose 1-diphosphate biosynthesis (metabolic intermediate biosynthesis) in Agreia pratensis.
